Galactose degradation II

Organism: Fragaria vesca
Source: Plant Reactome R-FVE-1119452; GO: beta-D-galactose catabolic process via UDP-galactose, Leloir pathway (GO:0033499)

Inferred computationally, by protein orthology, from the curated rice pathway; names of forms and residue numbers follow that pathway's proteins.

Parent pathway: Carbohydrate metabolism

Steps, following the curated links (steps without a link are placed after those that make their inputs), forming a cycle whose starting point here is arbitrary:

Step 1: UTP--glucose-1-phosphate uridylyltransferase
Inputs: PPi + UDP-Glc
Outputs: G1P + UTP
Compartment: cytosol
Enzyme or catalyst: mrna31637.1-v1.0-hybrid, UTP:glucose-1-phosphate uridylyltransferase activity (EC 2.7.7.9)
Where:
  UDP-Glc = UDP-alpha-D-glucose(2-)
  G1P = alpha-D-glucose 1-phosphate(2-)
Follows, from another pathway: Phosphoglucomutase (in Starch biosynthesis)
Leads to: step 3, step 2
Leads on, in another pathway, to: Phosphoglucomutase (in Starch biosynthesis); Sucrose-phosphate synthase (in Sucrose biosynthesis)

Step 2: UDP-glucose 4-epimerase
Inputs: UDP-Gal
Outputs: UDP-Glc
Compartment: cytosol
Enzyme or catalyst: UDP-glucose 4-epimerase, UDP-glucose 4-epimerase activity (EC 5.1.3.2)
Where:
  UDP-Gal = UDP-alpha-D-galactose(2-)
  UDP-glucose 4-epimerase = any of mrna32417.1-v1.0-hybrid, mrna32119.1-v1.0-hybrid
Leads to: step 3, step 1, step 4

Step 3: Sucrose synthase
Inputs: Fru + UDP-Glc
Outputs: Suc + UDP
Compartment: cytosol
Enzyme or catalyst: Homologues of sucrose synthase (LOC_OS07G42490.1), sucrose synthase activity (EC 2.4.1.13)
Where:
  Fru = D-fructose
  Suc = sucrose
  Homologues of sucrose synthase (LOC_OS07G42490.1) = any of mrna12940.1-v1.0-hybrid, mrna11429.1-v1.0-hybrid, mrna07050.1-v1.0-hybrid
Leads to: step 1

Step 4: UDP-glucose 6-dehydrogenase
Inputs: UDP-Glc + H2O + 2 NAD+
Outputs: UDP-GlcA + 2 NADH
Compartment: cytosol
Enzyme or catalyst: Homologues of UDP-glucose 6-dehydrogenase (LOC_OS12G25690.1), UDP-glucose 6-dehydrogenase activity (EC 1.1.1.22)
Where:
  UDP-GlcA = UDP-alpha-D-glucuronate(3-)
  Homologues of UDP-glucose 6-dehydrogenase (LOC_OS12G25690.1) = any of mrna25776.1-v1.0-hybrid, mrna03123.1-v1.0-hybrid
Leads on, in another pathway, to: UDP-glucuronate decarboxylase (in UDP-D-xylose biosynthesis)

Step 5: Galactokinase
Inputs: ATP + Gal
Outputs: Gal1P + ADP
Compartment: cytosol
Enzyme or catalyst: mrna05070.1-v1.0-hybrid, galactokinase activity (EC 2.7.1.6)
Where:
  Gal = aldehydo-D-galactose
  Gal1P = alpha-D-galactose 1-phosphate

Genes (9): mrna03123.1-v1.0-hybrid, mrna05070.1-v1.0-hybrid, mrna07050.1-v1.0-hybrid, mrna11429.1-v1.0-hybrid, mrna12940.1-v1.0-hybrid, mrna25776.1-v1.0-hybrid, mrna31637.1-v1.0-hybrid, mrna32119.1-v1.0-hybrid, mrna32417.1-v1.0-hybrid